Mycobacteroides abscessus FLAC008

Carbohydrate-active enzymes of this genome, by CAZy family (locus or protein name [GenBank protein]).
Taxonomy ID: 36809
Lineage: cellular organisms; Bacteria; Bacillati; Actinomycetota; Actinomycetes; Mycobacteriales; Mycobacteriaceae; Mycobacteroides
Glycoside Hydrolases (GH) in 30 proteins; GlycosylTransferases (GT) in 44 proteins; Carbohydrate Esterases (CE) in 17 proteins; Carbohydrate-Binding Modules (CBM) in 5 proteins

GH1 (1): A3N99_17440 [AMU41713.1]
GH3 (1): A3N99_23780 [AMU42818.1]
GH6 (1): A3N99_25360 [AMU43104.1]
GH13 (2): A3N99_07380 [AMU43390.1]; A3N99_07880 [AMU40102.1]
GH15 (2): A3N99_03405 [AMU43294.1]; A3N99_08270 [AMU40167.1]
GH16 (2): A3N99_09055 [AMU40305.1]; A3N99_25160 [AMU43068.1]
GH19 (1): A3N99_08905 [AMU40279.1]
GH27 (1): A3N99_23125 [AMU42707.1]
GH38 (1): A3N99_22680 [AMU42625.1]
GH57 (1): A3N99_18405 [AMU41883.1]
GH63 (1): A3N99_25695 [AMU43162.1]
GH76 (1): A3N99_22885 [AMU42661.1]
GH183 (3): A3N99_18865 [AMU41966.1]; A3N99_01715 [AMU43234.1]; A3N99_00080 [AMU38785.1]
GH184 (1): A3N99_01865 [AMU39089.1]
GHnc (9): A3N99_08050 [AMU40129.1]; A3N99_21935 [AMU42496.1]; A3N99_04665 [AMU39556.1]; A3N99_05895 [AMU39774.1]; A3N99_06870 [AMU39938.1]; A3N99_15425 [AMU41375.1]; A3N99_07600 [AMU40059.1]; A3N99_25380 [AMU43107.1]; A3N99_25470 [AMU43123.1]
GT1 (7): A3N99_22070 [AMU42520.1]; A3N99_22055 [AMU42517.1]; A3N99_24935 [AMU43028.1]; A3N99_16785 [AMU41602.1]; A3N99_22095 [AMU43747.1]; A3N99_24940 [AMU43029.1]; A3N99_24895 [AMU43023.1]
GT2 (7): A3N99_00885 [AMU38924.1]; A3N99_03050 [AMU39279.1]; A3N99_01045 [AMU38953.1]; A3N99_19545 [AMU43684.1]; A3N99_20695 [AMU42290.1]; A3N99_04805 [AMU39582.1]; A3N99_10895 [AMU40627.1]
GT4 (11): A3N99_18410 [AMU41884.1]; A3N99_06810 [AMU43374.1]; A3N99_09785 [AMU40432.1]; A3N99_05250 [AMU39661.1]; A3N99_10770 [AMU40607.1]; A3N99_14310 [AMU41214.1]; A3N99_23890 [AMU42837.1]; A3N99_05245 [AMU39660.1]; A3N99_21830 [AMU42478.1]; A3N99_21215 [AMU42374.1]; A3N99_05225 [AMU39656.1]
GT20 (1): A3N99_22265 [AMU42553.1]
GT28 (1): A3N99_09935 [AMU43448.1]
GT35 (2): A3N99_09125 [AMU40319.1]; A3N99_07385 [AMU40021.1]
GT39 (1): A3N99_05685 [AMU39737.1]
GT51 (2): A3N99_25600 [AMU43147.1]; A3N99_02110 [AMU39127.1]
GT53 (3): A3N99_00960 [AMU38938.1]; A3N99_00955 [AMU38937.1]; A3N99_00975 [AMU38941.1]
GT81 (1): A3N99_06785 [AMU39923.1]
GT85 (1): A3N99_00980 [AMU38942.1]
GT87 (4): A3N99_09830 [AMU40440.1]; A3N99_01420 [AMU39013.1]; A3N99_00510 [AMU38857.1]; A3N99_06580 [AMU39888.1]
GT89 (1): A3N99_00900 [AMU38927.1]
GT119 (2): A3N99_09930 [AMU40458.1]; A3N99_00185 [AMU38800.1]
CE1 (4): A3N99_07950 [AMU40112.1]; A3N99_00905 [AMU38928.1]; A3N99_00910 [AMU38929.1]; A3N99_00915 [AMU38930.1]
CE4 (3): A3N99_06285 [AMU39842.1]; A3N99_02465 [AMU39182.1]; A3N99_16200 [AMU41497.1]
CE5 (6): A3N99_20355 [AMU42226.1]; A3N99_20365 [AMU42228.1]; A3N99_23520 [AMU42771.1]; A3N99_17860 [AMU41788.1]; A3N99_20590 [AMU42270.1]; A3N99_20370 [AMU42229.1]
CE9 (1): A3N99_01795 [AMU39079.1]
CE14 (3): A3N99_21625 [AMU42443.1]; A3N99_06635 [AMU39898.1]; A3N99_06105 [AMU39810.1]
CBM2 (1): A3N99_12525 [AMU40918.1]
CBM48+GH13 (2): A3N99_07375 [AMU43391.1]; A3N99_13265 [AMU41034.1]
CBM50 (1): A3N99_11695 [AMU40771.1]
CBM50+CBM50 (1): A3N99_25475 [AMU43124.1]